Protoporphyrin-IX biosynthesis in Vibrio cincinnatiensis DSM 19608

Class: Porphyrin-containing compound metabolism. Proteins placed by automatic annotation (unreviewed entries).

Sub-pathway: 5-aminolevulinate from L-glutamyl-tRNA(Glu)
Step 1 of 2: glutamyl-tRNA reductase (EC 1.2.1.70). Genes: hemA (SAMN02745782_01017, A0A1T4MJQ4)
  (S)-4-amino-5-oxopentanoate + tRNA(Glu) + NADP(+) = L-glutamyl-tRNA(Glu) + NADPH + H(+) [RHEA:12344]
Step 2 of 2: glutamate-1-semialdehyde 2,1-aminomutase (EC 5.4.3.8). Genes: hemL (SAMN02745782_01684, A0A1T4PEY8)
  (S)-4-amino-5-oxopentanoate = 5-aminolevulinate [RHEA:14265]

Sub-pathway: coproporphyrinogen-III from 5-aminolevulinate
Step 1 of 4: porphobilinogen synthase (EC 4.2.1.24). Genes: SAMN02745782_02437 (A0A1T4R5R5)
  2 5-aminolevulinate = porphobilinogen + 2 H2O + H(+) [RHEA:24064]
Step 2 of 4: hydroxymethylbilane synthase (EC 2.5.1.61). Genes: hemC (SAMN02745782_02424, A0A1T4R4M4)
  4 porphobilinogen + H2O = hydroxymethylbilane + 4 NH4(+) [RHEA:13185]
Step 3 of 4: uroporphyrinogen-III synthase (EC 4.2.1.75). Genes: SAMN02745782_02425 (A0A1T4R4K2)
  hydroxymethylbilane = uroporphyrinogen III + H2O [RHEA:18965]
Step 4 of 4: uroporphyrinogen decarboxylase (EC 4.1.1.37). Genes: hemE (SAMN02745782_03107, A0A1T4S8Z4)
  uroporphyrinogen III + 4 H(+) = coproporphyrinogen III + 4 CO2 [RHEA:19865]

Sub-pathway: protoporphyrinogen-IX from coproporphyrinogen-III (AdoMet route)
Step 1 of 1: coproporphyrinogen dehydrogenase (EC 1.3.98.3). Genes: SAMN02745782_02428 (A0A1T4R586)
  coproporphyrinogen III + 2 S-adenosyl-L-methionine = protoporphyrinogen IX + 2 5'-deoxyadenosine + 2 L-methionine + 2 CO2 [RHEA:15425]

Sub-pathway: protoporphyrinogen-IX from coproporphyrinogen-III (O2 route)
Step 1 of 1: coproporphyrinogen oxidase (EC 1.3.3.3). Genes: hemF (SAMN02745782_03123, A0A1T4SA82)
  coproporphyrinogen III + O2 + 2 H(+) = protoporphyrinogen IX + 2 CO2 + 2 H2O [RHEA:18257]

Sub-pathway: protoporphyrin-IX from protoporphyrinogen-IX
Step 1 of 1: protoporphyrinogen IX dehydrogenase (quinone) (EC 1.3.5.3). Genes: hemG (SAMN02745782_02510, A0A1T4R8B0)
  protoporphyrinogen IX + 3 a menaquinone = protoporphyrin IX + 3 a menaquinol [RHEA:27409]
  protoporphyrinogen IX + 3 a ubiquinone = protoporphyrin IX + 3 a ubiquinol [RHEA:63936]
  protoporphyrinogen IX + 3 a quinone = protoporphyrin IX + 3 a quinol [RHEA:65032]
